# Sulfur metabolism - Flaviflexus salsibiostraticola
KEGG pathway fsl00920
Organism: Flaviflexus salsibiostraticola (Prokaryotes > Bacteria > Actinomycetota > Flaviflexus)
Projected from a reference pathway through KEGG orthologs, so not all of it need apply to this organism.
Class: Metabolism > Energy metabolism

Sulfur is an essential element for life and the metabolism of organic sulfur compounds plays an important role in the global sulfur cycle. Sulfur occurs in various oxidation states ranging from +6 in sulfate to -2 in sulfide (H2S). Sulfate reduction can occur in both an energy consuming assimilatory pathway and an energy producing dissimilatory pathway. The assimilatory pathway, which is found in a wide range of organisms, produces reduced sulfur compounds for the biosynthesis of S-containing amino acids and does not lead to direct excretion of sulfide. In the dissimilatory pathway, which is restricted to obligatory anaerobic bacterial and archaeal lineages, sulfate (or sulfur) is the terminal electron acceptor of the respiratory chain producing large quantities of inorganic sulfide. Both pathways start from the activation of sulfate by reaction with ATP to form adenylyl sulfate (APS). In the assimilatory pathway APS is converted to 3'-phosphoadenylyl sulfate (PAPS) and then reduced to sulfite, and sulfite is further reduced to sulfide by the assimilatory sulfite reductase. In the dissimilatory pathway APS is directly reduced to sulfite, and sulfite is further reduced to sulfide by the dissimilatory sulfite reductase. The capacity for oxidation of sulfur is quite widespread among bacteria and archaea, comprising phototrophs and chemolithoautotrophs. The SOX (sulfur-oxidation) system is a well-known sulfur oxidation pathway and is found in both photosynthetic and non-photosynthetic sulfur-oxidizing bacteria. Green sulfur bacteria and purple sulfur bacteria carry out anoxygenic photosynthesis with reduced sulfur compounds such as sulfide and elemental sulfur, as well as thiosulfate (in some species with the SOX system), as the electron donor for photoautotrophic growth. In some chemolithoautotrophic sulfur oxidizers (such as Thiobacillus denitrificans), it has been suggested that dissimilatory sulfur reduction enzymes operate in the reverse direction, forming a sulfur oxidation pathway from sulfite to APS and then to sulfate.

Cysteine biosynthesis, serine => cysteine (module M00021, complete in this genome):
1. L-Serine => O-Acetyl-L-serine. L-Serine + Acetyl-CoA <=> O-Acetyl-L-serine + CoA (R00586, EC 2.3.1.30). Catalysed by serine O-acetyltransferase: cysE (EJO69_05220).
2. O-Acetyl-L-serine + Hydrogen sulfide => L-Cysteine. O-Acetyl-L-serine + Hydrogen sulfide <=> L-Cysteine + Acetate (R00897, EC 2.5.1.47). Catalysed by cysteine synthase: cysK (EJO69_05215).

Further reactions:
- O-Succinyl-L-homoserine + Hydrogen sulfide => Succinate + L-Homocysteine. O-Succinyl-L-homoserine + Hydrogen sulfide <=> L-Homocysteine + Succinate (R01288, EC 2.5.1.48). Catalysed by cystathionine gamma-synthase: EJO69_04140, EJO69_04315.
- Hydrogen sulfide => Polysulfide. n Hydrogen sulfide + n Quinone <=> Polysulfide + n Hydroquinone (R10152, EC 1.8.5.4). Catalysed by sulfide:quinone oxidoreductase: EJO69_10610.
- Dimethyl sulfoxide => Dimethyl sulfide. Dimethyl sulfide + Menaquinone + H2O <=> Dimethyl sulfoxide + Menaquinol (R09501, EC 1.8.5.3). Catalysed by anaerobic dimethyl sulfoxide reductase subunit A: EJO69_07375, EJO69_07380, EJO69_09360; anaerobic dimethyl sulfoxide reductase subunit B: dmsB (EJO69_07385).
- L-Homoserine => O-Succinyl-L-homoserine. Succinyl-CoA + L-Homoserine <=> CoA + O-Succinyl-L-homoserine (R01777, EC 2.3.1.46). Catalysed by homoserine O-acetyltransferase/O-succinyltransferase: EJO69_06765.
- Alkanesulfonate => Sulfite. Alkanesulfonate + Reduced FMN + Oxygen <=> Aldehyde + FMN + Sulfite + H2O (R07210, EC 1.14.14.5). Catalysed by FMN reductase: EJO69_09265.
- Methanesulfonic acid => Sulfite. Methanesulfonic acid + Reduced FMN + Oxygen <=> FMN + Sulfite + H2O + Formaldehyde (R10206, EC 1.14.14.34, 1.14.14.5). Catalysed by FMN reductase: EJO69_09265.

Compounds on the reference map, across all species:
Acetate; Succinate; 3'-Phosphoadenylyl sulfate; Adenosine 3',5'-bisphosphate; Sulfate; L-Serine; L-Methionine; Acetaldehyde; Sulfur; Sulfite; L-Cysteine; L-Homocysteine; Propanoate; Adenylyl sulfate; Taurine; L-Homoserine; Hydrogen sulfide; Thiosulfate; Methanethiol; Acrylic acid; Dimethyl sulfide; Propenoyl-CoA; O-Acetyl-L-serine; 3-Hydroxypropanoate; O-Succinyl-L-homoserine; 4-Methylthio-2-oxobutanoic acid; Trithionate; Tetrathionate; S-Methyl-L-methionine; 2-(Methylthio)ethanesulfonate; S,S-Dimethyl-beta-propiothetin; 3-(Methylthio)propanoate; Dimethyl sulfone; Dimethyl sulfoxide; Methanesulfonic acid; Alkanesulfonate; S-Sulfanylglutathione; Polysulfide; 3-(Methylthio)propanoyl-CoA; 3-(Methylthio)acryloyl-CoA; (2R)-2-Hydroxy-4-(methylsulfanyl)butanoate; (2R)-4-(Dimethylsulfaniumyl)-2-hydroxybutanoate; Protein-trisulfide; 3-Aminopropyl(dimethyl)sulfanium; 3-Dimethylsulfoniopropionaldehyde

Modules complete in this genome:
- Cysteine biosynthesis, serine => cysteine (M00021)

Related pathways:
- Glycine, serine and threonine metabolism; Cysteine and methionine metabolism; Propanoate metabolism; Methane metabolism; Other carbon fixation pathways
